LPS lipid A biosynthesis in Streptomyces stelliscabiei

Class: Bacterial outer membrane biogenesis. Proteins placed by automatic annotation (unreviewed entries).

Member: glucosamine-1-phosphate N-acetyltransferase (EC 2.3.1.157); UDP-N-acetylglucosamine diphosphorylase (EC 2.7.7.23). Genes: glmU (H4687_003983, A0A8I0P804)
  alpha-D-glucosamine 1-phosphate + acetyl-CoA = N-acetyl-alpha-D-glucosamine 1-phosphate + CoA + H(+) [RHEA:13725]
  N-acetyl-alpha-D-glucosamine 1-phosphate + UTP + H(+) = UDP-N-acetyl-alpha-D-glucosamine + diphosphate [RHEA:13509]
